# Nitrogen metabolism - Lactobacillus gallinarum
KEGG pathway lgl00910
Organism: Lactobacillus gallinarum (Prokaryotes > Bacteria > Bacilli > Lactobacillus)
Derived from the reference map by orthology, which does not show that the pathway is active here.
Class: Metabolism > Energy metabolism

Reactions
Ammonia => L-Glutamine. ATP + L-Glutamate + Ammonia <=> ADP + Orthophosphate + L-Glutamine (R00253, EC 6.3.1.2). Catalysed by glutamine synthetase: AO203_11195.
CO2 => HCO3-. HCO3- + H+ <=> CO2 + H2O (R10092, EC 4.2.1.1). Catalysed by carbonic anhydrase: AO203_11060.
